Porphyrin metabolism - Pseudomonas silesiensis
KEGG pathway psil00860
Organism: Pseudomonas silesiensis (Prokaryotes > Bacteria > other Gammaproteobacteria > Pseudomonas)
Genes are placed on KEGG's reference pathway by orthology. The organism may not use every step.
Class: Metabolism > Metabolism of cofactors and vitamins

Heme biosynthesis, plants and bacteria, glutamate => heme (module M00121, complete in this genome):
Step 1: L-Glutamate => L-Glutamyl-tRNA(Glu). tRNA(Glu) + L-Glutamate + ATP <=> L-Glutamyl-tRNA(Glu) + Diphosphate + AMP (R05578, EC 6.1.1.17). Catalysed by glutamyl-tRNA synthetase: PMA3_08905.
Step 2: L-Glutamyl-tRNA(Glu) => (S)-4-Amino-5-oxopentanoate. L-Glutamyl-tRNA(Glu) + NADPH + H+ <=> (S)-4-Amino-5-oxopentanoate + tRNA(Glu) + NADP+ (R04109, EC 1.2.1.70). Catalysed by glutamyl-tRNA reductase: PMA3_03760.
Step 3: (S)-4-Amino-5-oxopentanoate => 5-Aminolevulinate. 5-Aminolevulinate <=> (S)-4-Amino-5-oxopentanoate (R02272, EC 5.4.3.8). Catalysed by glutamate-1-semialdehyde 2,1-aminomutase: PMA3_02730.
Step 4: 5-Aminolevulinate => Porphobilinogen. 2 5-Aminolevulinate <=> Porphobilinogen + 2 H2O (R00036, EC 4.2.1.24). Catalysed by porphobilinogen synthase: PMA3_29125.
Step 5: Porphobilinogen => Hydroxymethylbilane. 4 Porphobilinogen + H2O <=> Hydroxymethylbilane + 4 Ammonia (R00084, EC 2.5.1.61). Catalysed by hydroxymethylbilane synthase: PMA3_29210.
Step 6: Hydroxymethylbilane => Uroporphyrinogen III. Hydroxymethylbilane <=> Uroporphyrinogen III + H2O (R03165, EC 4.2.1.75). Catalysed by uroporphyrinogen-III synthase: PMA3_29205.
Step 7: Uroporphyrinogen III => Coproporphyrinogen III. Uroporphyrinogen III <=> Coproporphyrinogen III + 4 CO2 (R03197, EC 4.1.1.37). Catalysed by uroporphyrinogen decarboxylase: hemE (PMA3_01535).
Step 8: Coproporphyrinogen III => Protoporphyrinogen IX. Coproporphyrinogen III + Oxygen <=> Protoporphyrinogen IX + 2 CO2 + 2 H2O (R03220, EC 1.3.3.3). Catalysed by coproporphyrinogen III oxidase: PMA3_30175. Alternatively: Coproporphyrinogen III + 2 S-Adenosyl-L-methionine <=> Protoporphyrinogen IX + 2 CO2 + 2 L-Methionine + 2 5'-Deoxyadenosine (R06895, EC 1.3.98.3). Catalysed by oxygen-independent coproporphyrinogen III oxidase: PMA3_07485, PMA3_16395, PMA3_16400.
Step 9: Protoporphyrinogen IX => Protoporphyrin. Protoporphyrinogen IX + 3 Acceptor <=> Protoporphyrin + 3 Reduced acceptor (R12605, EC 1.3.99.-). Catalysed by protoporphyrinogen IX oxidase: PMA3_27405.
Step 10: Protoporphyrin => Heme. Protoporphyrin + Fe2+ <=> Heme + 2 H+ (R00310, EC 4.98.1.1). Catalysed by protoporphyrin/coproporphyrin ferrochelatase: PMA3_03830.

Cobalamin biosynthesis, cobyrinate a,c-diamide => cobalamin (module M00122, complete in this genome):
Step 1: Cob(II)yrinate a,c diamide => Adenosyl cobyrinate a,c diamide. 2 ATP + 2 Cob(II)yrinate a,c diamide + [Reduced NADPH---hemoprotein reductase] <=> 2 Triphosphate + 2 Adenosyl cobyrinate a,c diamide + [Oxidized NADPH---hemoprotein reductase] (R12184, EC 2.5.1.17). Catalysed by cob(I)alamin adenosyltransferase: PMA3_23315; cob(I)alamin adenosyltransferase: PMA3_21110.
Step 2: Adenosyl cobyrinate a,c diamide => Adenosyl cobyrinate hexaamide. Adenosyl cobyrinate a,c diamide + 4 L-Glutamine + 4 ATP + 4 H2O <=> Adenosyl cobyrinate hexaamide + 4 L-Glutamate + 4 Orthophosphate + 4 ADP (R05225, EC 6.3.5.10). Catalysed by adenosylcobyric acid synthase: PMA3_21085.
Step 3: Adenosyl cobyrinate hexaamide => Adenosyl cobinamide. ATP + Adenosyl cobyrinate hexaamide + (R)-1-Aminopropan-2-ol <=> ADP + Orthophosphate + Adenosyl cobinamide (R07302, EC 6.3.1.10). Catalysed by cobalamin biosynthesis protein CobC: PMA3_21090; adenosylcobinamide-phosphate synthase: PMA3_21095.
Step 4: Adenosyl cobinamide => Adenosyl cobinamide phosphate. Adenosyl cobinamide + ATP <=> Adenosyl cobinamide phosphate + ADP (R05221, EC 2.7.1.156). Catalysed by adenosylcobinamide kinase / adenosylcobinamide-phosphate guanylyltransferase: PMA3_21080. Alternatively: Adenosyl cobinamide + GTP <=> Adenosyl cobinamide phosphate + GDP (R06558, EC 2.7.1.156). Catalysed by adenosylcobinamide kinase / adenosylcobinamide-phosphate guanylyltransferase: PMA3_21080.
  Alternative to steps 3-4: Adenosyl cobyrinate hexaamide => Adenosyl cobinamide phosphate. Adenosyl cobyrinate hexaamide + D-1-Aminopropan-2-ol O-phosphate + ATP <=> Adenosyl cobinamide phosphate + ADP + Orthophosphate (R06529, EC 6.3.1.10). Catalysed by cobalamin biosynthesis protein CobC: PMA3_21090; adenosylcobinamide-phosphate synthase: PMA3_21095.
Step 5: Adenosyl cobinamide phosphate => Adenosine-GDP-cobinamide. Adenosyl cobinamide phosphate + GTP <=> Adenosine-GDP-cobinamide + Diphosphate (R05222, EC 2.7.7.62). Catalysed by adenosylcobinamide kinase / adenosylcobinamide-phosphate guanylyltransferase: PMA3_21080.
Step 6: New starting compound: Dimethylbenzimidazole => N1-(5-Phospho-alpha-D-ribosyl)-5,6-dimethylbenzimidazole. Nicotinate D-ribonucleotide + Dimethylbenzimidazole <=> Nicotinate + N1-(5-Phospho-alpha-D-ribosyl)-5,6-dimethylbenzimidazole + H+ (R04148, EC 2.4.2.21). Catalysed by nicotinate-nucleotide--dimethylbenzimidazole phosphoribosyltransferase: PMA3_21075.
Step 7: N1-(5-Phospho-alpha-D-ribosyl)-5,6-dimethylbenzimidazole => alpha-Ribazole. N1-(5-Phospho-alpha-D-ribosyl)-5,6-dimethylbenzimidazole + H2O <=> alpha-Ribazole + Orthophosphate (R04594, EC 3.1.3.73). Catalysed by alpha-ribazole phosphatase: PMA3_21070.
Step 8: Adenosine-GDP-cobinamide + alpha-Ribazole => Cobamide coenzyme. Cobamide coenzyme + GMP <=> Adenosine-GDP-cobinamide + alpha-Ribazole (R05223, EC 2.7.8.26). Catalysed by adenosylcobinamide-GDP ribazoletransferase: PMA3_21065.

Siroheme biosynthesis, glutamyl-tRNA => siroheme (module M00846, complete in this genome):
Step 1: L-Glutamyl-tRNA(Glu) => (S)-4-Amino-5-oxopentanoate. Reaction R04109 (PMA3_03760), as in step 2 of module M00121.
Step 2: (S)-4-Amino-5-oxopentanoate => 5-Aminolevulinate. Reaction R02272 (PMA3_02730), as in step 3 of module M00121.
Step 3: 5-Aminolevulinate => Porphobilinogen. Reaction R00036 (PMA3_29125), as in step 4 of module M00121.
Step 4: Porphobilinogen => Hydroxymethylbilane. Reaction R00084 (PMA3_29210), as in step 5 of module M00121.
Step 5: Hydroxymethylbilane => Uroporphyrinogen III. Reaction R03165 (PMA3_29205), as in step 6 of module M00121.
Step 6: Uroporphyrinogen III => Precorrin 2. 2 S-Adenosyl-L-methionine + Uroporphyrinogen III <=> 2 S-Adenosyl-L-homocysteine + Precorrin 2 (R03194, EC 2.1.1.107). Catalysed by uroporphyrin-III C-methyltransferase / precorrin-2 dehydrogenase / sirohydrochlorin ferrochelatase: PMA3_19535; uroporphyrin-III C-methyltransferase: PMA3_20415, PMA3_16350; uroporphyrin-III C-methyltransferase: PMA3_29200.
Step 7: Precorrin 2 => Sirohydrochlorin. Precorrin 2 + NAD+ <=> Sirohydrochlorin + NADH + H+ (R03947, EC 1.3.1.76). Catalysed by uroporphyrin-III C-methyltransferase / precorrin-2 dehydrogenase / sirohydrochlorin ferrochelatase: PMA3_19535.
Step 8: Sirohydrochlorin => Siroheme. Siroheme + 2 H+ <=> Fe2+ + Sirohydrochlorin (R02864, EC 4.99.1.4). Catalysed by uroporphyrin-III C-methyltransferase / precorrin-2 dehydrogenase / sirohydrochlorin ferrochelatase: PMA3_19535.

Cobalamin biosynthesis, anaerobic, uroporphyrinogen III => sirohydrochlorin => cobyrinate a,c-diamide (module M00924, partly present):
Step 1: Uroporphyrinogen III => Precorrin 2. Reaction R03194 (PMA3_19535, PMA3_20415, PMA3_16350, PMA3_29200), as in step 6 of module M00846.
Step 2: Precorrin 2 => Sirohydrochlorin. Reaction R03947 (PMA3_19535), as in step 7 of module M00846.
Step 3: Sirohydrochlorin => Cobalt-sirohydrochlorin. Reaction R05807. No gene is listed for this step.
Step 4: Cobalt-sirohydrochlorin => Cobalt-factor III. Cobalt-sirohydrochlorin + S-Adenosyl-L-methionine <=> Cobalt-factor III + S-Adenosyl-L-homocysteine (R05808, EC 2.1.1.151). Catalysed by precorrin-2/cobalt-factor-2 C20-methyltransferase: PMA3_02505.
Step 5: Cobalt-factor III => Cobalt-precorrin 4. S-Adenosyl-L-methionine + Cobalt-factor III + Reduced acceptor <=> S-Adenosyl-L-homocysteine + Cobalt-precorrin 4 + Acceptor (R11580, EC 2.1.1.272). Catalysed by cobalt-precorrin 5A hydrolase / cobalt-factor III methyltransferase / precorrin-3B C17-methyltransferase: PMA3_02510.
Step 6: Cobalt-precorrin 4 => Cobalt-precorrin 5A. Cobalt-precorrin 4 + S-Adenosyl-L-methionine <=> Cobalt-precorrin 5A + S-Adenosyl-L-homocysteine (R05810, EC 2.1.1.271). Catalysed by precorrin-4/cobalt-precorrin-4 C11-methyltransferase: PMA3_12240.
Step 7: Cobalt-precorrin 5A => Cobalt-precorrin 5B. Cobalt-precorrin 5A + H2O <=> Cobalt-precorrin 5B + Acetaldehyde (R07772, EC 3.7.1.12). Catalysed by cobalt-precorrin 5A hydrolase: PMA3_12245; cobalt-precorrin 5A hydrolase / cobalt-factor III methyltransferase / precorrin-3B C17-methyltransferase: PMA3_02510.
Step 8: Cobalt-precorrin 5B => Cobalt-precorrin 6. Cobalt-precorrin 5B + S-Adenosyl-L-methionine <=> Cobalt-precorrin 6 + S-Adenosyl-L-homocysteine (R07773, EC 2.1.1.195). Catalysed by cobalt-precorrin-5B (C1)-methyltransferase: PMA3_02480.
Step 9: Cobalt-precorrin 6 => Cobalt-dihydro-precorrin 6. Cobalt-precorrin 6 + NADH + H+ <=> Cobalt-dihydro-precorrin 6 + NAD+ (R05812, EC 1.3.1.106). Catalysed by precorrin-6A/cobalt-precorrin-6A reductase: PMA3_02475.
Step 10: Cobalt-dihydro-precorrin 6 => Cobalt-precorrin 7. Cobalt-dihydro-precorrin 6 + S-Adenosyl-L-methionine <=> Cobalt-precorrin 7 + S-Adenosyl-L-homocysteine + CO2 (R07774, EC 2.1.1.196). Catalysed by precorrin-6B C5,15-methyltransferase / cobalt-precorrin-6B C5,C15-methyltransferase: PMA3_02485.
Step 11: Cobalt-precorrin 7 => Cobalt-precorrin 8. Cobalt-precorrin 7 + S-Adenosyl-L-methionine <=> Cobalt-precorrin 8 + S-Adenosyl-L-homocysteine (R07775, EC 2.1.1.289). Catalysed by precorrin-6B C5,15-methyltransferase / cobalt-precorrin-6B C5,C15-methyltransferase: PMA3_02485.
Step 12: Cobalt-precorrin 8 <=> Cobyrinate (R05814, EC 5.4.99.60). Catalysed by precorrin-8X/cobalt-precorrin-8 methylmutase: PMA3_02500.
Step 13: Cobyrinate => Cob(II)yrinate a,c diamide. Cobyrinate + 2 L-Glutamine + 2 ATP + 2 H2O <=> Cob(II)yrinate a,c diamide + 2 L-Glutamate + 2 ADP + 2 Orthophosphate (R05815, EC 6.3.5.11). Catalysed by cobyrinic acid a,c-diamide synthase: PMA3_21105.

Cobalamin biosynthesis, aerobic, uroporphyrinogen III => precorrin 2 => cobyrinate a,c-diamide (module M00925, partly present):
Step 1: Uroporphyrinogen III => Precorrin 2. Reaction R03194 (PMA3_19535, PMA3_20415, PMA3_16350, PMA3_29200), as in step 6 of module M00846.
Step 2: Precorrin 2 => Precorrin 3A. S-Adenosyl-L-methionine + Precorrin 2 <=> S-Adenosyl-L-homocysteine + Precorrin 3A + H+ (R03948, EC 2.1.1.130). Catalysed by precorrin-2/cobalt-factor-2 C20-methyltransferase: PMA3_02505.
Step 3: Precorrin 3A => Precorrin 3B. Precorrin 3A + Oxygen + NADH + H+ <=> Precorrin 3B + NAD+ + H2O (R05217, EC 1.14.13.83). Catalysed by precorrin-3B synthase: PMA3_02495.
Step 4: Precorrin 3B => Precorrin 4. S-Adenosyl-L-methionine + Precorrin 3B <=> S-Adenosyl-L-homocysteine + Precorrin 4 (R05180, EC 2.1.1.131). Catalysed by cobalt-precorrin 5A hydrolase / cobalt-factor III methyltransferase / precorrin-3B C17-methyltransferase: PMA3_02510.
Step 5: Precorrin 4 => Precorrin 5. S-Adenosyl-L-methionine + Precorrin 4 <=> S-Adenosyl-L-homocysteine + Precorrin 5 (R05181, EC 2.1.1.133). Catalysed by precorrin-4/cobalt-precorrin-4 C11-methyltransferase: PMA3_12240.
Step 6: Precorrin 5 => Precorrin 6X. Precorrin 6X + Acetate + S-Adenosyl-L-homocysteine <=> Precorrin 5 + S-Adenosyl-L-methionine + H2O (R05219, EC 2.1.1.152). Catalysed by precorrin-6A synthase: PMA3_17435.
Step 7: Precorrin 6X => Precorrin 6Y. Precorrin 6Y + NADP+ <=> Precorrin 6X + NADPH + H+ (R05150, EC 1.3.1.54). Catalysed by precorrin-6A/cobalt-precorrin-6A reductase: PMA3_02475.
Step 8: Precorrin 6Y => Precorrin 8X. 2 S-Adenosyl-L-methionine + Precorrin 6Y <=> 2 S-Adenosyl-L-homocysteine + Precorrin 8X + CO2 (R05149, EC 2.1.1.132). Catalysed by precorrin-6B C5,15-methyltransferase / cobalt-precorrin-6B C5,C15-methyltransferase: PMA3_02485.
Step 9: Precorrin 8X <=> Hydrogenobyrinate (R05177, EC 5.4.99.61). Catalysed by precorrin-8X/cobalt-precorrin-8 methylmutase: PMA3_02500.
Step 10: Hydrogenobyrinate => Hydrogenobyrinate a,c diamide. Hydrogenobyrinate + 2 L-Glutamine + 2 ATP + 2 H2O <=> Hydrogenobyrinate a,c diamide + 2 Orthophosphate + 2 L-Glutamate + 2 ADP (R05224, EC 6.3.5.9). Catalysed by cobyrinic acid a,c-diamide synthase: PMA3_21105.
Step 11: Hydrogenobyrinate a,c diamide => Cob(II)yrinate a,c diamide. Hydrogenobyrinate a,c diamide + Cobalt ion + ATP + H2O <=> Cob(II)yrinate a,c diamide + Orthophosphate + ADP + H+ (R05227, EC 6.6.1.2). Catalysed by cobaltochelatase CobN: PMA3_12265.

Further reactions:
  Coproporphyrin III => Fe-coproporphyrin III. Fe-coproporphyrin III + 2 H+ <=> Coproporphyrin III + Fe2+ (R11329, EC 4.99.1.9). Catalysed by protoporphyrin/coproporphyrin ferrochelatase: PMA3_03830.
  Siroheme => 12,18-Didecarboxysiroheme. Siroheme <=> 12,18-Didecarboxysiroheme + 2 CO2 (R12000, EC 4.1.1.111). Catalysed by siroheme decarboxylase: PMA3_16325, PMA3_16335, PMA3_16330, PMA3_16340.
  Cob(I)yrinate a,c diamide => Adenosyl cobyrinate a,c diamide. Cob(I)yrinate a,c diamide + ATP <=> Adenosyl cobyrinate a,c diamide + Triphosphate (R05220, EC 2.5.1.17). Catalysed by cob(I)alamin adenosyltransferase: PMA3_23315; cob(I)alamin adenosyltransferase: PMA3_21110.
  Uroporphyrinogen I => Coproporphyrinogen I. Uroporphyrinogen I <=> Coproporphyrinogen I + 4 CO2 (R04972, EC 4.1.1.37). Catalysed by uroporphyrinogen decarboxylase: hemE.
  Protoporphyrin => Magnesium protoporphyrin. ATP + Protoporphyrin + Magnesium cation + H2O <=> ADP + Orthophosphate + Magnesium protoporphyrin + 2 H+ (R03877, EC 6.6.1.1). Catalysed by magnesium chelatase subunit I: PMA3_12270.
  Fe2+ => Fe3+. Oxygen + 4 Fe2+ + 4 H+ <=> 4 Fe3+ + 2 H2O (R00078, EC 1.16.3.1). Catalysed by bacterioferritin: PMA3_02325, PMA3_23760, PMA3_27115.
  Heme => Heme O. Heme + H2O + trans,trans-Farnesyl diphosphate <=> Heme O + Diphosphate (R07411, EC 2.5.1.141). Catalysed by heme o synthase: PMA3_00070, PMA3_24520.
  Heme O => Heme A. Heme O + H2O + 2 Acceptor <=> Heme A + 2 Reduced acceptor (R07412, EC 1.17.99.9). Catalysed by heme a synthase: PMA3_00075.
  Heme => Biliverdin-IX-delta + Fe2+. Heme + 3 Reduced acceptor + 3 Oxygen <=> Biliverdin-IX-delta + CO + Fe2+ + 3 Acceptor + 3 H2O (R11816, EC 1.14.99.58). Catalysed by heme oxygenase (biliverdin-IX-beta and delta-forming): PMA3_23130; heme oxygenase (biliverdin-IX-beta and delta-forming): PMA3_23665.
  Heme => Biliverdin-IX-beta + Fe2+. Heme + 3 Reduced acceptor + 3 Oxygen <=> Biliverdin-IX-beta + CO + Fe2+ + 3 Acceptor + 3 H2O (R11817, EC 1.14.99.58). Catalysed by heme oxygenase (biliverdin-IX-beta and delta-forming): PMA3_23130; heme oxygenase (biliverdin-IX-beta and delta-forming): PMA3_23665.
  Dihydro-heme d1 => Heme d1. Dihydro-heme d1 + Acceptor <=> Heme d1 + Reduced acceptor (R12698). Catalysed by dihydro-heme d1 dehydrogenase: PMA3_16355.
  Cob(I)alamin => Cobamide coenzyme. ATP + Cob(I)alamin <=> Triphosphate + Cobamide coenzyme (R01492, EC 2.5.1.17). Catalysed by cob(I)alamin adenosyltransferase: PMA3_23315; cob(I)alamin adenosyltransferase: PMA3_21110.
  Cobinamide => Adenosyl cobinamide. ATP + Cobinamide <=> Triphosphate + Adenosyl cobinamide (R07268, EC 2.5.1.17). Catalysed by cob(I)alamin adenosyltransferase: PMA3_23315; cob(I)alamin adenosyltransferase: PMA3_21110.

Modules complete in this genome:
  Heme biosynthesis, plants and bacteria, glutamate => heme (M00121)
  Cobalamin biosynthesis, cobyrinate a,c-diamide => cobalamin (M00122)
  Siroheme biosynthesis, glutamyl-tRNA => siroheme (M00846)
